Protein glycosylation in Metallosphaera hakonensis JCM 8857 = DSM 7519

Class: Protein modification. Proteins placed by automatic annotation (unreviewed entries).

Other members. Genes: DFR87_09600 (A0A2U9IUY1)
